MapMan bin: RNA processing > organelle machinery > RNA modification > C-to-U RNA editing > PPR-type RNA editing factor activities > RNA editing factor (OTP85)
Species: Pisum sativum
Database: MapMan bin assignment (PLAZA 5.0)
Identifier: 16.11.3.3.4.50
Parent bin: RNA processing > organelle machinery > RNA modification > C-to-U RNA editing > PPR-type RNA editing factor activities

Genes assigned to this bin (1):
- Psat2g119720
